A KEGG organism pathway
Organism: Methylomonas sp. LW13 (Prokaryotes > Bacteria > other Gammaproteobacteria > Methylomonas)
Derived from the reference map by orthology, which does not show that the pathway is active here.

Genes:
- U737_18290: hypothetical protein [K01897; EC 6.2.1.3]
- U737_10255: aminotransferase class V-fold PLP-dependent enzyme [K00830; EC 2.6.1.44, 2.6.1.45, 2.6.1.51]
- U737_01595: NADP-dependent isocitrate dehydrogenase [K00031; EC 1.1.1.42]
- U737_23660: superoxide dismutase [Fe] [K04564; EC 1.15.1.1]

Name of this pathway: Peroxisome - Methylomonas sp. LW13
KEGG pathway metl04146
Class: Cellular Processes > Transport and catabolism

Peroxisomes are essential organelles that play a key role in redox signalling and lipid homeostasis. They contribute to many crucial metabolic processes such as fatty acid oxidation, biosynthesis of ether lipids and free radical detoxification. The biogenesis of peroxisomes starts with the early peroxins PEX3, PEX16 and PEX19 and proceeds via several steps. The import of membrane proteins into peroxisomes needs PEX19 for recognition, targeting and insertion via docking at PEX3. Matrix proteins in the cytosol are recognized by peroxisomal targeting signals (PTS) and transported to the docking complex at the peroxisomal membrane. Peroxisomes' deficiencies lead to severe and often fatal inherited peroxisomal disorders (PD). PDs are usually classified in two groups. The first group is disorders of peroxisome biogenesis which include Zellweger syndrome, and the second group is single peroxisomal enzyme deficiencies.
